Organism: Polaribacter pectinis. Proteins placed by automatic annotation (unreviewed entries).

Sub-pathway: CTP from cytidine
Step 1 of 3: uridine/cytidine kinase (EC 2.7.1.48). Genes: udk (H9W90_01430, A0A7G9LB10)
  cytidine + ATP = CMP + ADP + H(+) [RHEA:24674]
  uridine + ATP = UMP + ADP + H(+) [RHEA:16825]

Pathway: CTP biosynthesis via salvage pathway (pyrimidine metabolism) in Polaribacter pectinis.
